Phenylalanine, tyrosine and tryptophan biosynthesis - Nitrobacter vulgaris MLSD-S22
KEGG pathway nvb00400
Organism: Nitrobacter vulgaris MLSD-S22
The steps and any description are KEGG's general ones. This genome's genes are matched to them by orthology.
Only part of this genome's gene assignments is listed here.
Class: Metabolism > Amino acid metabolism

Reactions
  2-Dehydro-3-deoxy-D-arabino-heptonate 7-phosphate => 3-Dehydroquinate. 2-Dehydro-3-deoxy-D-arabino-heptonate 7-phosphate <=> 3-Dehydroquinate + Orthophosphate (R03083, EC 4.2.3.4). Catalysed by 3-dehydroquinate synthase: aroB (ACS5HD_05900).
